Ribosome 50S subunit in Duganella dendranthematis AF9R3

Genome GCF_012849375.1 (Betaproteobacteria); 30 of 33 orthologous groups present.

- RplA, Ribosomal protein L1 (COG0081): HH213_RS12780 (WP_110846317.1, 232 aa)
- RplB, Ribosomal protein L2 (COG0090): HH213_RS13195 (WP_110846390.1, 276 aa)
- RplC, Ribosomal protein L3 (COG0087): HH213_RS13180 (WP_110846388.1, 218 aa)
- RplD, Ribosomal protein L4 (COG0088): HH213_RS13185 (WP_090192447.1, 206 aa)
- RplE, Ribosomal protein L5 (COG0094): HH213_RS13240 (WP_019923483.1, 179 aa)
- RplF, Ribosomal protein L6P/L9E (COG0097): HH213_RS13255 (WP_110846394.1, 177 aa)
- RplI, Ribosomal protein L9 (COG0359): HH213_RS03105 (WP_110844527.1, 150 aa)
- RplJ, Ribosomal protein L10 (COG0244): HH213_RS12785 (WP_110846680.1, 177 aa)
- RplK, Ribosomal protein L11 (COG0080): HH213_RS12775 (WP_090192334.1, 143 aa)
- RplL, Ribosomal protein L7/L12 (COG0222): HH213_RS12790 (WP_110846318.1, 124 aa)
- RplM, Ribosomal protein L13 (COG0102): HH213_RS15500 (WP_056157909.1, 142 aa)
- RplN, Ribosomal protein L14 (COG0093): HH213_RS13230 (WP_008444317.1, 122 aa)
- RplO, Ribosomal protein L15 (COG0200): HH213_RS13275 (WP_110846395.1, 143 aa)
- RplP, Ribosomal protein L16/L10AE (COG0197): HH213_RS13215 (WP_090192443.1, 139 aa)
- RplQ, Ribosomal protein L17 (COG0203): HH213_RS13315 (WP_110846398.1, 131 aa)
- RplR, Ribosomal protein L18 (COG0256): HH213_RS13260 (WP_072786821.1, 120 aa)
- RplS, Ribosomal protein L19 (COG0335): HH213_RS18645 (WP_110846926.1, 127 aa)
- RplT, Ribosomal protein L20 (COG0292): HH213_RS27720 (WP_056156032.1, 119 aa)
- RplU, Ribosomal protein L21 (COG0261): HH213_RS17415 (WP_110847108.1, 103 aa)
- RplV, Ribosomal protein L22 (COG0091): HH213_RS13205 (WP_174864456.1, 110 aa)
- RplW, Ribosomal protein L23 (COG0089): HH213_RS13190 (WP_110846389.1, 104 aa)
- RplX, Ribosomal protein L24 (COG0198): HH213_RS13235 (WP_056151015.1, 104 aa)
- RplY, Ribosomal protein L25 (general stress protein Ctc) (COG1825): HH213_RS13520 (WP_110846437.1, 201 aa)
- RpmA, Ribosomal protein L27 (COG0211): HH213_RS17420 (WP_110847107.1, 86 aa)
- RpmC, Ribosomal protein L29 (COG0255): HH213_RS13220 (WP_092280170.1, 63 aa)
- RpmD, Ribosomal protein L30/L7E (COG1841): HH213_RS13270 (WP_110846687.1, 60 aa)
- RpmE, Ribosomal protein L31 (COG0254): HH213_RS07385 (WP_110845291.1, 89 aa)
- RpmF, Ribosomal protein L32 (COG0333): HH213_RS00405 (WP_072783806.1, 60 aa)
- RpmI, Ribosomal protein L35 (COG0291): HH213_RS27725 (WP_110849662.1, 65 aa)
- RpmJ, Ribosomal protein L36 (COG0257): HH213_RS13290 (WP_005663407.1, 37 aa)
Not found in this genome: RpmB (COG0227), RpmG (COG0267), RpmH (COG0230)
